# Biosynthesis of various plant secondary metabolites - Deinococcus rubellus
KEGG pathway drb00999
Organism: Deinococcus rubellus (Prokaryotes > Bacteria > Deinococcota > Deinococcus)
Derived from the reference map by orthology, which does not show that the pathway is active here.
Class: Metabolism > Biosynthesis of other secondary metabolites

[Reactions]
  L-Methionine => S-Adenosyl-L-methionine. Orthophosphate + Diphosphate + S-Adenosyl-L-methionine <=> ATP + L-Methionine + H2O (R00177, EC 2.5.1.6). Catalysed by S-adenosylmethionine synthetase: metK (N0D28_12390).
  cis-beta-D-Glucosyl-2-hydroxycinnamate => cis-2-Hydroxycinnamate. cis-beta-D-Glucosyl-2-hydroxycinnamate + H2O <=> cis-2-Hydroxycinnamate + D-Glucose (R04998, EC 3.2.1.21). Catalysed by beta-glucosidase: N0D28_13675.
